# Styrene degradation - Acidobacterium capsulatum
KEGG pathway aca00643
Organism: Acidobacterium capsulatum (Prokaryotes > Bacteria > Acidobacteriota > Acidobacterium)
Projected from a reference pathway through KEGG orthologs, so not all of it need apply to this organism.
Class: Metabolism > Xenobiotics biodegradation and metabolism

Reactions:
- Homogentisate => 4-Maleylacetoacetate. Homogentisate + Oxygen <=> 4-Maleylacetoacetate (R02519, EC 1.13.11.5). Catalysed by homogentisate 1,2-dioxygenase: hmgA (ACP_0313).
- 4-Fumarylacetoacetate => Fumarate + Acetoacetate. Acetoacetate + Fumarate <=> 4-Fumarylacetoacetate + H2O (R01364, EC 3.7.1.2). Catalysed by fumarylacetoacetase: fahA (ACP_0315).
